EMBL GEMs Corynebacterium fournierii Marseille P2948: Transport, Outer Membrane Porin
Organism: Corynebacterium fournierii Marseille P2948
29 reactions.
The model file names no subsystems; reactions are grouped by the subsystem or pathway that their identifiers have in BiGG, VMH, KEGG or MetaCyc, so a group may be only a fragment of its pathway.

reaction | equation | compartment | EC | gene rule | PMID
4-aminobutyrate transport via diffusion (extracellular to periplasm) | 4-Aminobutanoate [extracellular space] <=> 4-Aminobutanoate [periplasm] | several | - | - | -
L-arginine transport via diffusion (extracellular to periplasm) | L-Arginine [extracellular space] <=> L-Arginine [periplasm] | several | - | - | -
Arsenite transport via diffusion (extracellular to periplasm) | Arsenite [extracellular space] <=> Arsenite [periplasm] | several | - | - | -
L-aspartate transport via diffusion (extracellular to periplasm) | L-Aspartate [extracellular space] <=> L-Aspartate [periplasm] | several | - | - | -
Choline transport via diffusion (extracellular to periplasm) | Choline [extracellular space] <=> Choline [periplasm] | several | - | - | -
Decanoate transport via diffusion (extracellular to periplasm) | Decanoate (n-C10:0) [extracellular space] <=> Decanoate (n-C10:0) [periplasm] | several | - | - | -
D-lactate transport via diffusion (extracellular to periplasm) | D-Lactate [extracellular space] <=> D-Lactate [periplasm] | several | - | - | -
Formaldehyde transport via diffusion (extracellular to periplasm) | Formaldehyde [extracellular space] <=> Formaldehyde [periplasm] | several | - | - | -
Fumarate transport via diffusion (extracellular to periplasm) | Fumarate [extracellular space] <=> Fumarate [periplasm] | several | - | - | -
Glycero-3-phosphoethanolamine transport via diffusion (extracellular to periplasm) | Sn-Glycero-3-phosphoethanolamine [extracellular space] <=> Sn-Glycero-3-phosphoethanolamine [periplasm] | several | - | - | -
L-glutamine transport via diffusion (extracellular to periplasm) | L-Glutamine [extracellular space] <=> L-Glutamine [periplasm] | several | - | - | -
H2O transport via diffusion (extracellular to periplasm) | H2O [extracellular space] <=> H2O [periplasm] | several | - | none (spontaneous) | -
Mercury (Hg+2) transport via diffusion (extracellular to periplasm) | Hg2+ [extracellular space] <=> Hg2+ [periplasm] | several | - | - | -
Hexanoate transport via diffusion (extracellular to periplasm) | Hexanoate (n-C6:0) [extracellular space] <=> Hexanoate (n-C6:0) [periplasm] | several | - | - | -
L-lactate transport via diffusion (extracellular to periplasm) | L-Lactate [extracellular space] <=> L-Lactate [periplasm] | several | - | - | -
L-lysine transport via diffusion (extracellular to periplasm) | L-Lysine [extracellular space] <=> L-Lysine [periplasm] | several | - | - | -
Magnesium (Mg+2) transport via diffusion (extracellular to periplasm) | Magnesium [extracellular space] <=> Magnesium [periplasm] | several | - | - | -
Ammonia transport via diffusion (extracellular to periplasm) | Ammonium [extracellular space] <=> Ammonium [periplasm] | several | - | none (spontaneous) | -
Octanoate transport via diffusion (extracellular to periplasm) | Octanoate (n-C8:0) [extracellular space] <=> Octanoate (n-C8:0) [periplasm] | several | - | - | -
L-phenylalanine transport via diffusion (extracellular to periplasm) | L-Phenylalanine [extracellular space] <=> L-Phenylalanine [periplasm] | several | - | - | -
Propionate transport via diffusion | Propionate (n-C3:0) [extracellular space] <=> Propionate (n-C3:0) [periplasm] | several | - | - | -
Phosphonate transport via diffusion (extracellular to periplasm) | Phosphonate [extracellular space] <=> Phosphonate [periplasm] | several | - | - | -
Salmochelin SX via diffusion extracellular to periplasm | Salmochelin-SX [extracellular space] <=> Salmochelin-SX [periplasm] | several | - | - | -
Shikimate transport via diffusion (extracellular to periplasm) | Shikimate [extracellular space] <=> Shikimate [periplasm] | several | - | - | -
L-threonine transport via diffusion (extracellular to periplasm) | L-Threonine [extracellular space] <=> L-Threonine [periplasm] | several | - | - | -
L-tryptophan transport via diffusion (extracellular to periplasm) | L-Tryptophan [extracellular space] <=> L-Tryptophan [periplasm] | several | - | - | -
UMP transport via diffusion (extracellular to periplasm) | UMP [extracellular space] <=> UMP [periplasm] | several | - | - | -
Uracil transport via diffusion (extracellular to periplasm) | Uracil [extracellular space] <=> Uracil [periplasm] | several | - | - | -
Zinc (Zn+2) transport via diffusion (extracellular to periplasm) | Zinc [extracellular space] <=> Zinc [periplasm] | several | - | - | -